L-alanine degradation via transaminase pathway in Trichuris suis

Class: Amino-acid degradation. Proteins placed by automatic annotation (unreviewed entries).

Sub-pathway: pyruvate from L-alanine
Step 1 of 1: alanine transaminase (EC 2.6.1.2). Genes: M513_07294 (A0A085M3H1)
  L-alanine + 2-oxoglutarate = pyruvate + L-glutamate [RHEA:19453]
